AMP biosynthesis via salvage pathway in Hydrogenophaga pseudoflava

Class: Purine metabolism. Proteins placed by automatic annotation (unreviewed entries).

Sub-pathway: AMP from ADP
Step 1 of 1: adenylate kinase (EC 2.7.4.3). Genes: adk (HPF_13510, A0A4P6X4S1)
  AMP + ATP = 2 ADP [RHEA:12973]

Sub-pathway: AMP from adenine
Step 1 of 1: adenine phosphoribosyltransferase (EC 2.4.2.7). Genes: apt (HPF_23155, A0A4P6X6J9)
  AMP + diphosphate = 5-phospho-alpha-D-ribose 1-diphosphate + adenine [RHEA:16609]
